# Cellular respiration > glycolysis > methylglyoxal degradation > hydroxy-acyl-glutathione hydrolase (GLX2)

Organism: Triticum turgidum
Source: MapMan bin assignment (PLAZA 5.0)

Genes assigned to this bin (4):
TRITD5Bv1G165270, TRITD4Av1G068920, TRITD5Av1G174760, TRITD4Bv1G107220

Identifier: 2.1.2.2
Parent bin: Cellular respiration > glycolysis > methylglyoxal degradation
